Carbohydrate-active enzymes of one genome, by CAZy family (locus or protein name [GenBank protein]).
Glycoside Hydrolases (GH) in 39 proteins; GlycosylTransferases (GT) in 40 proteins; Polysaccharide Lyases (PL) in 3 proteins; Carbohydrate Esterases (CE) in 4 proteins; Auxiliary Activitys (AA) in 1 proteins; Carbohydrate-Binding Modules (CBM) in 9 proteins

GH3
  ABMA08_16250 [XUK67938.1]
  ABMA08_09355 (NagZ) [XUK66583.1]
  ABMA08_07035 (BglX) [XUK66127.1]
GH6
  ABMA08_15000 [XUK67689.1]
GH8
  ABMA08_27125 [XUK70049.1]
GH13
  ABMA08_05815 (TreC) [XUK65885.1]
  ABMA08_14825 (TreY) [XUK67657.1]
  ABMA08_14770 [XUK67646.1]
  ABMA08_16175 (TreS) [XUK67923.1]
  ABMA08_14775 (TreS) [XUK67647.1]
GH15
  ABMA08_23060 [XUK69264.1]
GH17
  ABMA08_24170 [XUK69472.1]
GH17+GT2
  ABMA08_06290 [XUK65980.1]
GH19
  ABMA08_27290 [XUK70080.1]
GH23
  ABMA08_09880 [XUK66686.1]
  ABMA08_09290 [XUK66570.1]
  ABMA08_08990 (IagB) [XUK66511.1]
  ABMA08_05835 (MltF) [XUK65889.1]
GH23+CBM50+CBM50
  ABMA08_14610 [XUK67614.1]
GH33
  ABMA08_05540 [XUK65831.1]
GH39
  ABMA08_23165 [XUK69284.1]
GH50
  ABMA08_06670 [XUK66055.1]
GH73
  ABMA08_24685 (FlgJ) [XUK69574.1]
GH77
  ABMA08_14830 (MalQ) [XUK67658.1]
GH102
  ABMA08_31550 [XUK70903.1]
GH103
  ABMA08_29795 (MltB) [XUK70571.1]
  ABMA08_29760 [XUK70564.1]
GH186
  ABMA08_01930 [XUK65140.1]
  ABMA08_06045 (OpgD) [XUK65931.1]
GHnc
  ABMA08_01190 [XUK64998.1]
  ABMA08_13585 [XUK67409.1]
  ABMA08_13220 [XUK67338.1]
  ABMA08_17365 [XUK68152.1]
GT1
  ABMA08_13915 (fragment) [XUK67475.1]
  ABMA08_13910 (PssD) (fragment) [XUK67474.1]
GT2
  ABMA08_00845 (PgaC) [XUK64933.1]
  ABMA08_14795 [XUK67651.1]
  ABMA08_25565 [XUK69744.1]
  ABMA08_15855 (ArnC) [XUK67859.1]
  ABMA08_01935 (MdoH) [XUK65141.1]
  ABMA08_02235 [XUK65200.1]
  ABMA08_23145 [XUK69280.1]
  ABMA08_02460 [XUK65244.1]
  ABMA08_09735 (WbnJ) [XUK66658.1]
  ABMA08_28125 (Alg8) [XUK70245.1]
GT4
  ABMA08_23175 [XUK69286.1]
  ABMA08_02400 (RfaG) [XUK65232.1]
  ABMA08_09750 (fragment) [XUK66661.1]
  ABMA08_23160 [XUK69283.1]
  ABMA08_04940 [XUK65712.1]
  ABMA08_02455 (EpsF) [XUK65243.1]
  ABMA08_23170 [XUK69285.1]
GT5
  ABMA08_14840 (GlgA) [XUK67660.1]
GT9
  ABMA08_02390 (WaaF) [XUK65230.1]
  ABMA08_02395 (WaaC) [XUK65231.1]
GT11
  ABMA08_09725 [XUK66656.1]
GT19
  ABMA08_06410 (LpxB) [XUK66003.1]
GT28
  ABMA08_28340 (MurG) [XUK70287.1]
GT30
  ABMA08_02505 (WaaA) [XUK65253.1]
GT35
  ABMA08_01815 (GlgP) [XUK65117.1]
GT51
  ABMA08_04175 (MrcB) [XUK65568.1]
  ABMA08_02095 [XUK65173.1]
  ABMA08_33595 (PbpC) [XUK71309.1]
  ABMA08_31875 (MtgA) [XUK70967.1]
GT83
  ABMA08_15840 (ArnT) [XUK67856.1]
  ABMA08_21650 (ArnT) [XUK68993.1]
GT104
  ABMA08_10010 (EarP) [XUK66711.1]
GT119
  ABMA08_28345 (FtsW) [XUK70288.1]
  ABMA08_29800 (RodA) [XUK70572.1]
GT121
  ABMA08_02465 [XUK65245.1]
GTnc
  ABMA08_13905 (fragment) [XUK67473.1]
  ABMA08_18485 [XUK68375.1]
PL5
  ABMA08_28155 (AlgL) [XUK70251.1]
PL7
  ABMA08_31485 [XUK70890.1]
PL14
  ABMA08_13895 [XUK67471.1]
CE4
  ABMA08_10310 (Cda1) [XUK66771.1]
CE4+GH153
  ABMA08_00840 (PgaB) [XUK64932.1]
CE9
  ABMA08_05870 (NagA) [XUK65896.1]
CE11
  ABMA08_28305 (LpxC) [XUK70281.1]
AA10
  ABMA08_18640 [XUK68403.1]
CBM48+GH13
  ABMA08_25615 (fragment) [XUK69754.1]
  ABMA08_14835 (TreZ) [XUK67659.1]
  ABMA08_14815 (GlgX) [XUK67655.1]
  ABMA08_14780 (GlgB) [XUK67648.1]
  ABMA08_18045 [XUK68287.1]
CBM50
  ABMA08_02655 [XUK65283.1]
  ABMA08_01435 (LysM) [XUK65046.1]
  ABMA08_06505 (NlpD) [XUK66022.1]

The entry described above is Pseudomonas yamanorum RZ5.